Pentose and glucuronate interconversions - Shewanella pealeana
KEGG pathway spl00040
Organism: Shewanella pealeana (Prokaryotes > Bacteria > other Gammaproteobacteria > Shewanella)
The steps and any description are KEGG's general ones. This genome's genes are matched to them by orthology.
Class: Metabolism > Carbohydrate metabolism

[Reactions]
  UDP-glucose <=> UDP-glucuronate. UDP-glucose + H2O + 2 NAD+ <=> UDP-glucuronate + 2 NADH + 2 H+ (R00286, EC 1.1.1.22). Catalysed by UDPglucose 6-dehydrogenase: Spea_1418.
  Xylitol <=> D-Xylulose. Xylitol + NAD+ <=> D-Xylulose + NADH + H+ (R01896, EC 1.1.1.9). Catalysed by D-xylulose reductase: Spea_2286.
  D-Xylulose <=> D-Xylulose 5-phosphate. ATP + D-Xylulose <=> ADP + D-Xylulose 5-phosphate (R01639, EC 2.7.1.17). Catalysed by xylulokinase: Spea_2285.
  D-Glucose 1-phosphate => UDP-glucose. UTP + D-Glucose 1-phosphate <=> Diphosphate + UDP-glucose (R00289, EC 2.7.7.9). Catalysed by UTP--glucose-1-phosphate uridylyltransferase: Spea_1447.
  D-Altronate => 2-Dehydro-3-deoxy-D-gluconate. D-Altronate <=> 2-Dehydro-3-deoxy-D-gluconate + H2O (R01540, EC 4.2.1.7). Catalysed by altronate dehydratase small subunit: Spea_3856; altronate dehydratase large subunit: Spea_3855.
  2,5-Dioxopentanoate => 2-Oxoglutarate. 2,5-Dioxopentanoate + NADP+ + H2O <=> 2-Oxoglutarate + NADPH + H+ (R00264, EC 1.2.1.26). Catalysed by 2,5-dioxopentanoate dehydrogenase: Spea_1702.
  D-Xylulose <=> D-Lyxose (R01898, EC 5.3.1.15). Catalysed by D-lyxose ketol-isomerase: Spea_2281.
  D-Ribulose 5-phosphate <=> D-Xylulose 5-phosphate (R01529, EC 5.1.3.1). Catalysed by ribulose-phosphate 3-epimerase: Spea_0244.
